EMBL GEMs Parvularcula oceani JLT2013: Alanine and Aspartate Metabolism
Organism: Parvularcula oceani JLT2013
7 reactions and 7 genes.
The model file names no subsystems; reactions are grouped by the subsystem or pathway that their identifiers have in BiGG, VMH, KEGG or MetaCyc, so a group may be only a fragment of its pathway.

1. Alanine racemase, EC 5.1.1.1
   L-Alanine <=> D-Alanine  (cytosol)
   Genes: WP_051881850.1

2. L-alanine transaminase, EC 2.6.1.2
   2-Oxoglutarate + L-Alanine <=> L-Glutamate + Pyruvate  (cytosol)
   Genes: WP_031554465.1

3. Aspartate transaminase, EC 2.6.1.1
   2-Oxoglutarate + L-Aspartate <=> L-Glutamate + Oxaloacetate  (cytosol)
   Genes: WP_036767311.1

4. L-asparaginase, EC 3.5.1.38
   L-Asparagine + H2O => L-Aspartate + Ammonium  (periplasm)
   Genes: WP_031550393.1

5. L-asparaginase, EC 3.5.1.38
   L-Asparagine + H2O => L-Aspartate + Ammonium  (cytosol)
   Genes: WP_031550393.1 or WP_051881462.1

6. Asparagine synthase (glutamine-hydrolysing), EC 6.3.5.4
   L-Aspartate + ATP + L-Glutamine + H2O => AMP + L-Asparagine + L-Glutamate + H+ + Diphosphate  (cytosol)
   Genes: WP_031554957.1

7. L-aspartate oxidase, EC 1.4.3.2
   L-Aspartate + H2O + O2 => Hydrogen peroxide + Ammonium + Oxaloacetate  (cytosol)
   Genes: WP_031549701.1